# Tff2
Organism: Mus musculus (translated from human by orthology)
Evidence: text mining, prediction, high-throughput screens or automatic expansion of pathway diagrams; not curated as such by hand
Identifier: Q9QX97

Text-mined or predicted regulation:
Gata6 (Transcription factor GATA-6) induces transcription of Tff2 [ExTRI; PMID 10684977]
Myc (Myc proto-oncogene protein) induces transcription of Tff2 [ExTRI; PMID 12377807]
Tp53 (Cellular tumor antigen p53) represses transcription of Tff2 [ExTRI, GEREDB; PMID 19541923]
Transcription factors without a cited paper, each regulates transcription of Tff2: Foxa1, Tfap2c [PAZAR, DoRothEA confidence D]; Usf2 [RegNetwork, TRED, DoRothEA confidence D]